AMP biosynthesis via de novo pathway in Zapornia atra

Class: Purine metabolism. Proteins placed by automatic annotation (unreviewed entries).

Sub-pathway: AMP from IMP
Step 2 of 2: adenylosuccinate lyase (EC 4.3.2.2). Genes: Adsl (ZAPATR_R11527, A0A7L3FFY5)
  N(6)-(1,2-dicarboxyethyl)-AMP = fumarate + AMP [RHEA:16853]
  (2S)-2-[5-amino-1-(5-phospho-beta-D-ribosyl)imidazole-4-carboxamido]succinate = 5-amino-1-(5-phospho-beta-D-ribosyl)imidazole-4-carboxamide + fumarate [RHEA:23920]
